UDP-α-D-glucose biosynthesis I

Organism: Musa acuminata
Source: BananaCyc enzyme list, placed on PMN pathways by enzyme name (computationally predicted pathway/genome database)

Identifier: PWY-7343
Synonyms: UDP-D-glucose biosynthesis
Pathway class: UDP-sugar Biosynthesis
Part of: sucrose biosynthesis I (from photosynthesis)
Evidence in the reference record: experimental

Summary (from the reference record of this pathway):
D-glucose is an extremely abundant monosaccharide that is used as an energy source in most organisms, from bacteria to humans. In humans D-glucose is the key source of energy, through aerobic respiration, but other organisms can also metabolize glucose by anaerobic respiration and fermentation. D-Glucose is also used as a precursor for the synthesis of several important substances, such as cellulose and chitin. Many organisms store glucose as an energy and carbon reserve in the form of polymers such as starch and glycogen. In addition, D-glucose is often added onto certain proteins and lipids through glycosylation, which is often critical for their functioning. The form of D-glucose used in biosynthesis is the activated sugar-nucleotide form, and usually the UDP-derived form UDP-α-D-glucose. This common activated form of glucose participates in a variety of enzymatic reactions in the cell, including the synthesis of many polysaccharaides (such as glycogen, starch, laminarin and cellulose), disaccharides (such as sucrose and α,α-trehalose) and a very large number of β-glucosides. It is also the starting molecule for the synthesis of many modified sugars that participate in the synthesis of surface polysaccharides such as the O-antigens of Gram-negative bacteria and the S-layer of Gram-positive bacteria (see superpathway of UDP-glucose-derived O-antigen building blocks biosynthesis). UDP-α-D-glucose can be converted by the enzyme EC 5.1.3.2, UDP-glucose 4-epimerase into UDP-α-D-galactose, which is a precursor for many polysaccharides on its own. It has been suggested that UDP-D-glucose can also act as an extracellular signaling molecule [PMID 12695547].

Steps:
1. D-glucopyranose 6-phosphate <=> α-D-glucopyranose 1-phosphate (EC 5.4.2.2; PHOSPHOGLUCMUT-RXN)
   enzyme: phosphoglucomutase, encoded by MA10_G11490, MA11_G00560, MA02_G01560, MA02_G08630, MA08_G15070, MA08_G31340
2. α-D-glucopyranose 1-phosphate + UTP + H+ <=> UDP-α-D-glucose + diphosphate (EC 2.7.7.64, 2.7.7.9; GLUC1PURIDYLTRANS-RXN)
   no enzyme is linked to this step in the database

Genes (6): MA10_G11490, MA11_G00560, MA02_G01560, MA02_G08630, MA08_G15070, MA08_G31340
